2-deoxy-D-ribose 1-phosphate degradation in Melghirimyces algeriensis

Class: Carbohydrate degradation. Proteins placed by automatic annotation (unreviewed entries).

Sub-pathway: D-glyceraldehyde 3-phosphate and acetaldehyde from 2-deoxy-alpha-D-ribose 1-phosphate
Step 2 of 2: deoxyribose-phosphate aldolase (EC 4.1.2.4). Genes: deoC (SAMN06264849_102404, A0A521BTH7)
  2-deoxy-D-ribose 5-phosphate = D-glyceraldehyde 3-phosphate + acetaldehyde [RHEA:12821]
